MapMan bin: Nutrient uptake > metal homeostasis > iron > long-distance iron transport
Species: Davidia involucrata
Database: MapMan bin assignment (PLAZA 5.0)
Identifier: 25.4.2.5
Parent bin: Nutrient uptake > metal homeostasis > iron
Child terms with annotated genes: Nutrient uptake > metal homeostasis > iron > long-distance iron transport > ferric-citrate complex transporter (FRD) (3); Nutrient uptake > metal homeostasis > iron > long-distance iron transport > ferric cation chelator protein (FPN) (1); Nutrient uptake > metal homeostasis > iron > long-distance iron transport > metal chelator nicotianamine transporter (TCR) (5)

Nutrient uptake > metal homeostasis > iron > long-distance iron transport > ferric-citrate complex transporter (FRD) (3):
Dinv09356, Dinv18072, Dinv36262

Nutrient uptake > metal homeostasis > iron > long-distance iron transport > ferric cation chelator protein (FPN) (1):
Dinv25280

Nutrient uptake > metal homeostasis > iron > long-distance iron transport > metal chelator nicotianamine transporter (TCR) (5):
Dinv41912 Dinv31896 Dinv39558 Dinv09593 Dinv14131
